Organism: Algoriphagus formosus. Proteins placed by automatic annotation (unreviewed entries).

Member: alpha,alpha-trehalose-phosphate synthase (UDP-forming) (EC 2.4.1.15). Genes: E1898_02745 (A0A4R5VC31)
  D-glucose 6-phosphate + UDP-alpha-D-glucose = alpha,alpha-trehalose 6-phosphate + UDP + H(+) [RHEA:18889]

Pathway: trehalose biosynthesis (glycan biosynthesis) in Algoriphagus formosus.
